Organism: Sporolactobacillus laevolacticus DSM 442. Proteins placed by automatic annotation (unreviewed entries).

Member: glycine hydroxymethyltransferase (EC 2.1.2.1). Genes: glyA (P343_07130, V6IYA3)
  (6R)-5,10-methylene-5,6,7,8-tetrahydrofolate + glycine + H2O = (6S)-5,6,7,8-tetrahydrofolate + L-serine [RHEA:15481]
Member: formate--tetrahydrofolate ligase (EC 6.3.4.3). Genes: fhs (P343_08670, V6IXL4)
  (6S)-5,6,7,8-tetrahydrofolate + formate + ATP = (6R)-10-formyltetrahydrofolate + ADP + phosphate [RHEA:20221]
Member: methenyltetrahydrofolate cyclohydrolase (EC 3.5.4.9); methylenetetrahydrofolate dehydrogenase (NADP(+)) (EC 1.5.1.5). Genes: folD (P343_14030, V6IVA1)
  (6R)-5,10-methenyltetrahydrofolate + H2O = (6R)-10-formyltetrahydrofolate + H(+) [RHEA:23700]
  (6R)-5,10-methylene-5,6,7,8-tetrahydrofolate + NADP(+) = (6R)-5,10-methenyltetrahydrofolate + NADPH [RHEA:22812]
Other members. Genes: P343_06525 (V6IXY6)

Pathway: tetrahydrofolate interconversion (one-carbon metabolism) in Sporolactobacillus laevolacticus DSM 442.
